Glycerophospholipid metabolism in Acidiplasma aeolicum

Class: Membrane lipid metabolism. Proteins placed by automatic annotation (unreviewed entries).

Member: sn-glycerol-1-phosphate dehydrogenase (EC 1.1.1.261). Genes: egsA (AOG54_03925, A0A0Q0RQT6)
  sn-glycerol 1-phosphate + NADP(+) = dihydroxyacetone phosphate + NADPH + H(+) [RHEA:21416]
  sn-glycerol 1-phosphate + NAD(+) = dihydroxyacetone phosphate + NADH + H(+) [RHEA:21412]
Member: phosphoglycerol geranylgeranyltransferase (EC 2.5.1.41). Genes: AOG54_00945 (A0A0P9ERW5)
  sn-glycerol 1-phosphate + (2E,6E,10E)-geranylgeranyl diphosphate = sn-3-O-(geranylgeranyl)glycerol 1-phosphate + diphosphate [RHEA:23404]
Member: CDP-2,3-bis-(O-geranylgeranyl)-sn-glycerol synthase (EC 2.7.7.67). Genes: carS (AOG54_04830, A0A0N8VKR6)
  2,3-bis-O-(geranylgeranyl)-sn-glycerol 1-phosphate + CTP + H(+) = CDP-2,3-bis-O-(geranylgeranyl)-sn-glycerol + diphosphate [RHEA:25690]
Member: 2,3-bis-O-geranylgeranyl-sn-glycerol 1-phosphate reductase [NAD(P)H] (EC 1.3.1.101). Genes: AOG54_08170 (A0A0Q0XL60)
  a 2,3-bis-O-phytanyl-sn-glycerol 1-phospholipid + 8 A = a 2,3-bis-O-(geranylgeranyl)-sn-glycerol 1-phospholipid + 8 AH2 [RHEA:64376]
  CDP-2,3-bis-O-(geranylgeranyl)-sn-glycerol + 8 AH2 = CDP-2,3-bis-O-(phytanyl)-sn-glycerol + 8 A [RHEA:84207]
  archaetidylserine + 8 AH2 = 2,3-bis-O-phytanyl-sn-glycero-3-phospho-L-serine + 8 A [RHEA:84215]
  2,3-bis-O-(phytanyl)-sn-glycerol 1-phosphate + 8 NAD(+) = 2,3-bis-O-(geranylgeranyl)-sn-glycerol 1-phosphate + 8 NADH + 8 H(+) [RHEA:36039]
  2,3-bis-O-(phytanyl)-sn-glycerol 1-phosphate + 8 NADP(+) = 2,3-bis-O-(geranylgeranyl)-sn-glycerol 1-phosphate + 8 NADPH + 8 H(+) [RHEA:36035]
